Tetrahydrofolate interconversion in Arenibacter echinorum

Class: One-carbon metabolism. Proteins placed by automatic annotation (unreviewed entries).

Member: glycine hydroxymethyltransferase (EC 2.1.2.1). Genes: glyA (LV92_04188, A0A327QNE9)
  (6R)-5,10-methylene-5,6,7,8-tetrahydrofolate + glycine + H2O = (6S)-5,6,7,8-tetrahydrofolate + L-serine [RHEA:15481]
Member: methylenetetrahydrofolate reductase (NADH) (EC 1.5.1.54); methylenetetrahydrofolate reductase [NAD(P)H] (EC 1.5.1.20). Genes: LV92_02887 (A0A327R0K1)
  (6S)-5-methyl-5,6,7,8-tetrahydrofolate + NAD(+) = (6R)-5,10-methylene-5,6,7,8-tetrahydrofolate + NADH + H(+) [RHEA:19821]
Member: methenyltetrahydrofolate cyclohydrolase (EC 3.5.4.9); methylenetetrahydrofolate dehydrogenase (NADP(+)) (EC 1.5.1.5). Genes: folD (LV92_02814, A0A327R1Z4)
  (6R)-5,10-methenyltetrahydrofolate + H2O = (6R)-10-formyltetrahydrofolate + H(+) [RHEA:23700]
  (6R)-5,10-methylene-5,6,7,8-tetrahydrofolate + NADP(+) = (6R)-5,10-methenyltetrahydrofolate + NADPH [RHEA:22812]
